Spermidine biosynthesis in Peptococcus niger

Class: Amine and polyamine biosynthesis. Proteins placed by automatic annotation (unreviewed entries).

Sub-pathway: spermidine from putrescine
Step 1 of 1: spermidine synthase (EC 2.5.1.16). Genes: speE (SAMN04489866_10436, A0A1G6VJ44)
  S-adenosyl 3-(methylsulfanyl)propylamine + putrescine = S-methyl-5'-thioadenosine + spermidine + H(+) [RHEA:12721]
